Phosphatidylserine biosynthesis in Urocynchramus pylzowi

Class: Phospholipid metabolism. Proteins placed by automatic annotation (unreviewed entries).

Member: L-serine-phosphatidylethanolamine phosphatidyltransferase (EC 2.7.8.29). Genes: Ptdss1_0 (UROPYL_R02079, A0A7K5SL02)
  a 1,2-diacyl-sn-glycero-3-phosphoethanolamine + L-serine = a 1,2-diacyl-sn-glycero-3-phospho-L-serine + ethanolamine [RHEA:27606]
  1-(1Z-octadecenyl)-2-(9Z-octadecenoyl)-sn-glycero-3-phosphoethanolamine + L-serine = 1-(1Z-octadecenyl)-2-(9Z-octadecenoyl)-sn-glycero-3-phospho-L-serine + ethanolamine [RHEA:41600]
  1-hexadecanoyl-2-(9Z-octadecenoyl)-sn-glycero-3-phosphoethanolamine + L-serine = 1-hexadecanoyl-2-(9Z-octadecenoyl)-sn-glycero-3-phospho-L-serine + ethanolamine [RHEA:41484]
  1-octadecanoyl-2-(5Z,8Z,11Z,14Z)-eicosatetraenoyl-sn-glycero-3-phosphoethanolamine + L-serine = 1-octadecanoyl-2-(5Z,8Z,11Z,14Z)-eicosatetraenoyl-sn-glycero-3-phosphoserine + ethanolamine [RHEA:41500]
  1-octadecanoyl-2-(9Z-octadecenoyl)-sn-glycero-3-phosphoethanolamine + L-serine = 1-octadecanoyl-2-(9Z-octadecenoyl)-sn-glycero-3-phospho-L-serine + ethanolamine [RHEA:40795]
  1-(1Z-octadecenyl)-2-(4Z,7Z,10Z,13Z,16Z,19Z-docosahexaenoyl)-sn-glycero-3-phosphoethanolamine + L-serine = 1-(1Z-octadecenyl)-2-(4Z,7Z,10Z,13Z,16Z,19Z-docosahexaenoyl)-sn-glycero-3-phospho-L-serine + ethanolamine [RHEA:41496]
  1-hexadecanoyl-2-(4Z,7Z,10Z,13Z,16Z,19Z-docosahexaenoyl)-sn-glycero-3-phosphoethanolamine + L-serine = 1-hexadecanoyl-2-(4Z,7Z,10Z,13Z,16Z,19Z-docosahexaenoyl)-sn-glycero-3-phosphoserine + ethanolamine [RHEA:41488]
  1-octadecanoyl-2-(4Z,7Z,10Z,13Z,16Z,19Z-docosahexaenoyl)-sn-glycero-3-phosphoethanolamine + L-serine = 1-octadecanoyl-2-(4Z,7Z,10Z,13Z,16Z,19Z-docosahexaenoyl)-sn-glycero-3-phosphoserine + ethanolamine [RHEA:41492]
  1-(1Z-octadecenyl)-2-(5Z,8Z,11Z,14Z- eicosatetraenoyl)-sn-glycero-3-phosphoethanolamine + L-serine = 1-(1Z-octadecenyl)-2-(5Z,8Z,11Z,14Z-eicosatetraenoyl)-sn-glycero-3-phospho-L-serine + ethanolamine [RHEA:41604]
Member: L-serine-phosphatidylethanolamine phosphatidyltransferase (EC 2.7.8.29). Genes: Ptdss1_1 (UROPYL_R06621, A0A7K5TGT0)
  a 1,2-diacyl-sn-glycero-3-phosphoethanolamine + L-serine = a 1,2-diacyl-sn-glycero-3-phospho-L-serine + ethanolamine [RHEA:27606]
  a 1,2-diacyl-sn-glycero-3-phosphocholine + L-serine = a 1,2-diacyl-sn-glycero-3-phospho-L-serine + choline [RHEA:45088]
